Clusters of the STRING functional association network
Organism: Streptomyces globisporus C-1027

Mixed, incl. Fibronectin type III-like domain, and Cellulase (glycosyl hydrolase family 5): WQO_RS33310, WQO_RS33315, WQO_RS33320, WQO_RS33325, WQO_RS33330, WQO_RS33335
Mixed, incl. Glucarate catabolic process, and Ascorbate and aldarate metabolism: WQO_RS06225, WQO_RS07250, WQO_RS07255, WQO_RS07260, WQO_RS07265, WQO_RS07270
Mixed, incl. Site of DNA damage, and VIT family: WQO_RS07915, WQO_RS07920, WQO_RS07925, WQO_RS07930, WQO_RS07935, WQO_RS07945, WQO_RS07950, WQO_RS28160, WQO_RS28165, WQO_RS28170, WQO_RS28175, WQO_RS28180, mgt, WQO_RS28195
Mixed, incl. UDP-glucuronosyl/UDP-glucosyltransferase, and Phosphotransferase enzyme family: WQO_RS28165, WQO_RS28170, WQO_RS28175, WQO_RS28180, mgt
Site of DNA damage: WQO_RS07920, WQO_RS07925, WQO_RS07930, WQO_RS07935, WQO_RS07945
Mixed, incl. Starch and sucrose metabolism, and Phosphotransferase system: WQO_RS00180, WQO_RS00805, WQO_RS00875, pfkB, WQO_RS00885, WQO_RS00890, pgm, WQO_RS01925, WQO_RS02040, WQO_RS02430, WQO_RS03505, WQO_RS03510, WQO_RS03515, WQO_RS03520, WQO_RS03525, pfkA, WQO_RS04735, ptsP, WQO_RS04755, WQO_RS06705, WQO_RS07795, pulA, WQO_RS08895, WQO_RS08905, WQO_RS09950, malQ, WQO_RS11070, WQO_RS12335, WQO_RS12340, WQO_RS12345, WQO_RS15315, WQO_RS15325, WQO_RS18610, otsB, WQO_RS19535, WQO_RS19720, murQ, WQO_RS19730, WQO_RS19735, WQO_RS19740, WQO_RS23060, xseB, xseA, WQO_RS23075, ppgK, WQO_RS23130, glgB, WQO_RS24990, treS, glgE, glgP, glgX, WQO_RS27085, treZ, treY, glgA, glgC, WQO_RS32605, WQO_RS32630
Starch and sucrose metabolism, and Glycoside hydrolase, family 65, N-terminal: WQO_RS00180, WQO_RS00805, pgm, WQO_RS01925, WQO_RS03505, WQO_RS03510, WQO_RS03515, WQO_RS03520, WQO_RS03525, WQO_RS04755, WQO_RS06705, pulA, WQO_RS08895, WQO_RS08905, malQ, otsB, WQO_RS19535, WQO_RS23130, glgB, WQO_RS24990, treS, glgE, glgP, glgX, treZ, treY, glgA, glgC, WQO_RS32605
Glycosyl hydrolase, family 13, catalytic domain, and Starch and sucrose metabolism: WQO_RS00805, pgm, WQO_RS01925, WQO_RS04755, WQO_RS06705, pulA, WQO_RS08895, WQO_RS08905, malQ, otsB, WQO_RS19535, glgB, WQO_RS24990, treS, glgE, glgP, glgX, treZ, treY, glgA, glgC, WQO_RS32605
Glycosyl hydrolase, family 13, catalytic domain, and Glycogen metabolism: pgm, pulA, malQ, glgB, WQO_RS24990, treS, glgE, glgP, glgX, treZ, treY, glgA, glgC
Glycosyl hydrolase, family 13, catalytic domain, and Phosphotransferase enzyme family: malQ, glgB, WQO_RS24990, treS, glgE, glgX, treY
Mixed, incl. Glycogen metabolic process, and Alpha-D-phosphohexomutase, conserved site: pgm, pulA, glgP, treZ, glgA, glgC
Alpha-amylase domain, and Glycoside hydrolase family 31: WQO_RS00805, WQO_RS01925, WQO_RS04755, WQO_RS08895, WQO_RS08905, WQO_RS32605
Mixed, incl. Glycoside hydrolase, family 65, N-terminal, and Zn-dependent metallo-hydrolase RNA specificity domain: WQO_RS03505, WQO_RS03510, WQO_RS03515, WQO_RS03520, WQO_RS03525
Mixed, incl. Phosphotransferase system, and Galactose metabolism: WQO_RS00875, pfkB, WQO_RS00885, WQO_RS00890, WQO_RS02040, WQO_RS02430, pfkA, WQO_RS04735, ptsP, WQO_RS07795, WQO_RS09950, WQO_RS11070, WQO_RS12335, WQO_RS12340, WQO_RS12345, WQO_RS15315, WQO_RS15325, WQO_RS18610, WQO_RS19720, murQ, WQO_RS19730, WQO_RS19735, WQO_RS19740, WQO_RS23060, xseB, xseA, WQO_RS23075, ppgK, WQO_RS27085, WQO_RS32630
Phosphotransferase system, and Phosphofructokinase activity: WQO_RS00875, pfkB, WQO_RS00885, WQO_RS00890, pfkA, WQO_RS04735, ptsP, WQO_RS11070, WQO_RS12335, WQO_RS12340, WQO_RS12345, WQO_RS15325, WQO_RS19720, WQO_RS27085, WQO_RS32630
Phosphotransferase system: WQO_RS00890, WQO_RS04735, ptsP, WQO_RS19720, WQO_RS27085
Phosphofructokinase activity, and Solute:cation symporter activity: WQO_RS00875, pfkB, WQO_RS00885, pfkA, WQO_RS15325
Mixed, incl. Aldose 1-epimerase, and DNA catabolic process: WQO_RS02040, WQO_RS02430, WQO_RS07795, WQO_RS09950, WQO_RS15315, WQO_RS18610, WQO_RS23060, xseB, xseA, WQO_RS23075, ppgK
Aldose 1-epimerase, and Beta-galactosidase: WQO_RS02040, WQO_RS02430, WQO_RS07795, WQO_RS09950, WQO_RS15315, WQO_RS18610
DNA catabolic process, and Nitroreductase: WQO_RS23060, xseB, xseA, WQO_RS23075, ppgK
Mixed, incl. Periplasmic binding protein-like I, and ABC transporter, permease: WQO_RS02045, WQO_RS02050, WQO_RS02055, WQO_RS02060, WQO_RS02065, WQO_RS02435, mmsB, mmsA, chvE, WQO_RS03025, rbsK, iolD, iolB, WQO_RS11340, iolC, WQO_RS11350, WQO_RS11360, WQO_RS11835, WQO_RS19685, WQO_RS21735, WQO_RS23400, WQO_RS25565, WQO_RS27040, WQO_RS27795, WQO_RS27800, WQO_RS27805, WQO_RS28850, WQO_RS28855, WQO_RS28860, WQO_RS28865, WQO_RS28870, WQO_RS29810, WQO_RS29815, WQO_RS29820, rbsA, WQO_RS30085, rbsK-2, rbsD, WQO_RS30920, WQO_RS31015, WQO_RS31020, WQO_RS31025, WQO_RS31030, WQO_RS31035, WQO_RS31430, WQO_RS31720, WQO_RS31725, WQO_RS32020, rhaS, WQO_RS32030, WQO_RS32035, rbsA-2, rhaI, WQO_RS32050, WQO_RS32055, WQO_RS32060, WQO_RS33110, WQO_RS33365, WQO_RS33370, WQO_RS33375
Mixed, incl. Carbohydrate transport, and ABC transporter, permease: WQO_RS02045, WQO_RS02050, WQO_RS02055, WQO_RS02060, WQO_RS02065, mmsB, mmsA, chvE, rbsK, iolD, iolB, WQO_RS11340, iolC, WQO_RS11350, WQO_RS11360, WQO_RS27795, WQO_RS27800, WQO_RS27805, WQO_RS28850, WQO_RS28855, WQO_RS28860, WQO_RS28865, WQO_RS28870, WQO_RS29810, WQO_RS29815, WQO_RS29820, rbsA, WQO_RS30085, rbsK-2, rbsD, WQO_RS31015, WQO_RS31020, WQO_RS31025, WQO_RS31030, WQO_RS31035, WQO_RS32020, rhaS, WQO_RS32030, WQO_RS32035, rbsA-2, rhaI, WQO_RS32050, WQO_RS32055, WQO_RS32060, WQO_RS33365, WQO_RS33370, WQO_RS33375
Mixed, incl. Carbohydrate transmembrane transport, and ABC transporter, permease: WQO_RS02045, WQO_RS02050, WQO_RS02055, WQO_RS02060, WQO_RS02065, mmsB, mmsA, chvE, rbsK, iolD, iolB, WQO_RS11340, iolC, WQO_RS11350, WQO_RS11360, WQO_RS27795, WQO_RS27800, WQO_RS27805, WQO_RS28850, WQO_RS28855, WQO_RS28860, WQO_RS28865, WQO_RS28870, WQO_RS29810, WQO_RS29815, WQO_RS29820, rbsA, WQO_RS30085, rbsK-2, rbsD, WQO_RS33365, WQO_RS33370, WQO_RS33375
Pentose transmembrane transport, and ABC transporter, permease: WQO_RS02045, WQO_RS02050, WQO_RS02055, WQO_RS02060, WQO_RS02065, mmsB, mmsA, chvE, rbsK, WQO_RS27795, WQO_RS27800, WQO_RS27805, WQO_RS29810, WQO_RS29815, WQO_RS29820, rbsA, WQO_RS30085, rbsK-2, rbsD, WQO_RS33365, WQO_RS33370, WQO_RS33375
Mixed, incl. D-ribose transmembrane transport, and Ribokinase: WQO_RS02045, WQO_RS02050, WQO_RS02055, WQO_RS02060, WQO_RS02065, rbsK, WQO_RS29810, WQO_RS29815, WQO_RS29820, rbsA, WQO_RS30085, rbsK-2, rbsD
D-ribose transmembrane transport, and Periplasmic binding protein: WQO_RS29810, WQO_RS29815, WQO_RS29820, rbsA, WQO_RS30085
Serine family amino acid catabolic process, and L-serine biosynthetic process: gcvP, serB, serC, purU, folD, glyA, glyA-2, WQO_RS25255, glyA-3, gcvH, gcvT, serA, WQO_RS33385
D-ribose transmembrane transport, and ABC transporter, permease: WQO_RS02045, WQO_RS02050, WQO_RS02055, WQO_RS02060, WQO_RS02065
D-xylose transmembrane transport, and ABC transporter, permease: WQO_RS27795, WQO_RS27800, WQO_RS27805, WQO_RS33365, WQO_RS33370, WQO_RS33375
Serine family amino acid catabolic process, and One-carbon metabolism: gcvP, purU, folD, glyA-2, glyA-3, gcvH, gcvT
Mixed, incl. Inositol phosphate metabolism, and Fructose-bisphosphate aldolase activity: iolD, iolB, WQO_RS11340, iolC, WQO_RS11350, WQO_RS11360, WQO_RS28850, WQO_RS28855, WQO_RS28860, WQO_RS28865, WQO_RS28870
Inositol phosphate metabolism: iolD, iolB, WQO_RS11340, iolC, WQO_RS11350, WQO_RS28850
Mixed, incl. LUD domain, and Pentose and glucuronate interconversions: WQO_RS31015, WQO_RS31020, WQO_RS31025, WQO_RS31030, WQO_RS31035, WQO_RS32020, rhaS, WQO_RS32030, WQO_RS32035, rbsA-2, rhaI, WQO_RS32050, WQO_RS32055, WQO_RS32060
D-ribose transmembrane transport, and ABC transporter, permease: WQO_RS32020, rhaS, WQO_RS32030, WQO_RS32035, rbsA-2
LUD domain, and Cysteine-rich domain: WQO_RS31015, WQO_RS31020, WQO_RS31025, WQO_RS31030, WQO_RS31035
Transcriptional regulator LacI/GalR-like, sensor domain: WQO_RS02435, WQO_RS03025, WQO_RS11835, WQO_RS19685, WQO_RS21735, WQO_RS23400, WQO_RS27040, WQO_RS30920, WQO_RS31430, WQO_RS33110
LacI-type HTH domain: WQO_RS02435, WQO_RS21735, WQO_RS27040, WQO_RS30920, WQO_RS31430
Pentose metabolic process, and L-methionine salvage from methylthioadenosine: araB, araA, araD, WQO_RS07070, WQO_RS10075, WQO_RS10925, mtnA, WQO_RS14040, xylB, xylA, WQO_RS33380, WQO_RS33390, WQO_RS33395, WQO_RS33400
Pentose catabolic process: araB, araA, araD, WQO_RS10075, xylB, xylA
Carbohydrate kinase, FGGY, and DeoR C-terminal sensor domain: WQO_RS10925, WQO_RS33380, WQO_RS33390, WQO_RS33395, WQO_RS33400
